Negative epigenetic regulation of rRNA expression

Organism: Gallus gallus
Source: Reactome R-GGA-5250941; GO: negative regulation of gene expression, epigenetic (GO:0045814)

Inferred computationally, by protein orthology, from the curated human pathway; names of forms and residue numbers follow that pathway's proteins.

Part of: Epigenetic regulation of gene expression
Contains the pathways:
- NoRC negatively regulates rRNA expression

Evidence (PubMed): 18616426, 23150253, 23063748

Genes (sub-pathways included) (14): A0A8V0YLZ9, H2A-IX, H2AC32, H2AX, H2B-I, H2B-V, H2B-VII, H2B-VIII, H2BK1, H3-I, H3-IX, H4-I, HIST1H2B5L, MBD2